L-proline biosynthesis in Vagococcus vulneris

Class: Amino-acid biosynthesis. Proteins placed by automatic annotation (unreviewed entries).

Sub-pathway: L-glutamate 5-semialdehyde from L-glutamate
Step 1 of 2: glutamate 5-kinase (EC 2.7.2.11). Genes: proB (CBF37_03740, A0A430A0J1)
  L-glutamate + ATP = L-glutamyl 5-phosphate + ADP [RHEA:14877]
Step 2 of 2: glutamate-5-semialdehyde dehydrogenase (EC 1.2.1.41). Genes: proA (CBF37_03735, A0A430A0K7)
  L-glutamate 5-semialdehyde + phosphate + NADP(+) = L-glutamyl 5-phosphate + NADPH + H(+) [RHEA:19541]

Sub-pathway: L-proline from L-glutamate 5-semialdehyde
Step 1 of 1: pyrroline-5-carboxylate reductase (EC 1.5.1.2). Genes: proC (CBF37_05060, A0A429ZZB4)
  L-proline + NADP(+) = (S)-1-pyrroline-5-carboxylate + NADPH + 2 H(+) [RHEA:14109]
  L-proline + NAD(+) = (S)-1-pyrroline-5-carboxylate + NADH + 2 H(+) [RHEA:14105]
